A KEGG organism pathway
Organism: Halyomorpha halys (brown marmorated stink bug) (Eukaryotes > Animals > Insects > other Insecta)
Derived from the reference map by orthology, which does not show that the pathway is active here.

Interactions and regulation (reference wiring, genes placed by orthology):
- Key: -> activation, -| inhibition, => induced expression, =| repressed expression, --- binding, -+- dissociation, ..> indirect effect, -/- lost interaction, ... state change.
- 106683319 [INS] -> 106678822 [INSR]
- 106678822 [INSR] -> chico
- chico -> Pi3K92E/Pi3K21B
- Pi3K92E/Pi3K21B -> Phosphatidylinositol-3,4,5-trisphosphate
- Phosphatidylinositol-3,4,5-trisphosphate -> Akt
- Akt -> rut group (rut, Adcy2, Ac3, Ac13E, 106680561 [ADCY1], 106679834 [ADCY5])
- Akt -> raptor/106678881 [MTOR] (phosphorylation)
- Akt -> alc/106679444 [PRKAA]/106689748 [PRKAA] (indirect effect)
- rut group -> 3',5'-Cyclic AMP
- 3',5'-Cyclic AMP -> Pka-C1 group (Pka-C1, 106682178 [PKA], 106683818 [PKA], 106687088 [PKA], 106687089 [PKA], 106688150 [PKA], 112209999 [PKA])
- alc/106679444 [PRKAA]/106689748 [PRKAA] -| raptor/106678881 [MTOR]
- raptor/106678881 [MTOR] -> 106691622 [RPS6KB] (phosphorylation)
- Ras85D -> Pi3K92E/Pi3K21B
- raptor/106678881 [MTOR] -| Thor
- Thor => Sod2/Sod1; 106678737 [HSPA1_6_8] group (106678737 [HSPA1_6_8], 106680039 [HSPA1_6_8], 106680076 [HSPA1_6_8], 106684168 [HSPA1_6_8], 106684331 [HSPA1_6_8], 106688226 [HSPA1_6_8], 106688975 [HSPA1_6_8], 112210018 [HSPA1_6_8], 106677399 [CRYAB], 106679689 [CRYAB], 106684541 [CRYAB], 106689740 [CRYAB], 106689794 [CRYAB], 106690351 [CRYAB], 106690355 [CRYAB], 106691502 [CRYAB])
- HDAC1 -| Sirt1 (indirect effect)
- 106678822 [INSR] -> Pi3K92E
- chico -> Pi3K92E
- Pi3K92E -> Phosphatidylinositol-3,4,5-trisphosphate
- 106691622 [RPS6KB] -| fkh
- fkh => Sod2; Cat group (Cat, 106678101 [katE], 106679278 [katE], 106679282 [katE])

Genes:
- Pi3K92E (106689392): phosphatidylinositol 4,5-bisphosphate 3-kinase catalytic subunit delta isoform [K00922; EC 2.7.1.153]
- Pi3K21B (106692677): phosphatidylinositol 3-kinase regulatory subunit alpha [K02649]
- 106678737: heat shock protein 68 [K03283]
- 106680039: heat shock-related 70 kDa protein 2 [K03283]
- 106680076: heat shock 70 kDa protein cognate 2 [K03283]
- 106684168: major heat shock 70 kDa protein Ba [K03283]
- 106684331: heat shock 70 kDa protein cognate 4 [K03283]
- 106688226: heat shock protein 68 [K03283]
- 106688975: major heat shock 70 kDa protein Ba [K03283]
- 112210018: major heat shock 70 kDa protein Ba [K03283]
- 106690506: mitochondrial disaggregase [K03695]
- 106678101: catalase [K03781; EC 1.11.1.6]
- 106679278: catalase [K03781; EC 1.11.1.6]
- 106679282: catalase [K03781; EC 1.11.1.6]
- Cat (106684410): catalase [K03781; EC 1.11.1.6]
- Pka-C1 (106678700): cAMP-dependent protein kinase catalytic subunit [K04345; EC 2.7.11.11]
- 106682178: cAMP-dependent protein kinase catalytic subunit alpha-like [K04345; EC 2.7.11.11]
- 106683818: cAMP-dependent protein kinase catalytic subunit alpha [K04345; EC 2.7.11.11]
- 106687088: cAMP-dependent protein kinase catalytic subunit beta [K04345; EC 2.7.11.11]
- 106687089: cAMP-dependent protein kinase catalytic subunit-like [K04345; EC 2.7.11.11]
- 106688150: cAMP-dependent protein kinase catalytic subunit [K04345; EC 2.7.11.11]
- 112209999: cAMP-dependent protein kinase catalytic subunit alpha-like [K04345; EC 2.7.11.11]
- Akt (106686263): RAC serine/threonine-protein kinase isoform X1 [K04456; EC 2.7.11.1]
- 106683319: LIRP isoform X1 [K04526]
- 106678822: insulin receptor [K04527; EC 2.7.10.1]
- Sod2 (106681576): superoxide dismutase, Fe-Mn family [K04564; EC 1.15.1.1]
- Sod1 (106683484): superoxide dismutase [Cu-Zn] [K04565; EC 1.15.1.1]
- 106691622: ribosomal protein S6 kinase beta-1-like [K04688; EC 2.7.11.1]
- HDAC1 (106691499): histone deacetylase 1/2 [K06067; EC 3.5.1.98]
- 106679444: 5'-AMP-activated protein kinase catalytic subunit alpha-2-like isoform X1 [K07198; EC 2.7.11.31]
- 106689748: 5'-AMP-activated protein kinase catalytic subunit alpha-2-like [K07198; EC 2.7.11.31]
- alc (106683827): 5'-AMP-activated protein kinase, regulatory beta subunit [K07199]
- 106678881: serine/threonine-protein kinase mTOR isoform X1 [K07203; EC 2.7.11.1]
- raptor (106680843): regulatory-associated protein of mTOR isoform X1 [K07204]
- Ras85D (106677601): GTPase HRas [K07827]
- fkh (106681319): forkhead box protein A2, hepatocyte nuclear factor 3-beta [K08035]
- 106680561: adenylate cyclase 1 [K08041; EC 4.6.1.1]
- rut (106692546): adenylate cyclase 1 [K08041; EC 4.6.1.1]
- Adcy2 (106691350): adenylate cyclase 2 [K08042; EC 4.6.1.1]
- Ac3 (106679676): adenylate cyclase 3 [K08043; EC 4.6.1.1]
- 106679834: adenylate cyclase 5 [K08045; EC 4.6.1.1]
- Ac13E (106686877): adenylate cyclase 9 [K08049; EC 4.6.1.1]
- Atg5 (106692107): autophagy protein 5 [K08339]
- 106677399: alpha-crystallin A chain [K09542]
- 106679689: protein lethal(2)essential for life [K09542]
- 106684541: protein lethal(2)essential for life isoform X1 [K09542]
- 106689740: protein lethal(2)essential for life [K09542]
- 106689794: alpha-crystallin A chain isoform X1 [K09542]
- 106690351: protein lethal(2)essential for life [K09542]
- 106690355: alpha-crystallin A chain [K09542]
- 106691502: protein lethal(2)essential for life-like [K09542]
- Sirt1 (106685770): NAD-dependent protein deacetylase sirtuin 1 [K11411; EC 2.3.1.286]
- chico (106681977): insulin receptor substrate 1 isoform X2 [K16172]
- Thor (106685084): eukaryotic translation initiation factor 4E binding protein 2 [K18644]

Name of this pathway: Longevity regulating pathway - multiple species - Halyomorpha halys (brown marmorated stink bug)
KEGG pathway hhal04213
Class: Organismal Systems > Aging

Aging is a complex process of accumulation of molecular, cellular, and organ damage, leading to loss of function and increased vulnerability to disease and death. Despite the complexity of aging, recent work has shown that dietary restriction (DR) and genetic down-regulation of nutrient-sensing pathways, namely IIS (insulin/insulin-like growth factor signalling) and TOR (target-of- rapamycin) can substantially increase healthy life span of laboratory model organisms. These nutrient signaling pathways are conserved in various organisms. In worms, flies, and mammals, DR reduces signalling through IIS/TOR pathways, deactivating the PI3K/Akt/TOR intracellular signalling cascade and consequently activating the antiaging FOXO family transcription factor(s). In yeast, the effects of DR on life- span extension are associated with reduced activities of the TOR/Sch9 and Ras/PKA pathways and require the serine-threonine kinase Rim15 and transcription factors Gis1 and Msn2/4. These transcription factors (FOXO, DAF-16, Gis1, and Msn2/4) transactivate genes involved in resistance to oxidative stress, energy metabolism, DNA damage repair, glucose metabolism, autophagy and protection of proteins by chaperones.
